Peptidoglycan biosynthesis in Pseudomonas caspiana

Class: Cell wall biogenesis. Proteins placed by automatic annotation (unreviewed entries).

Member: D-alanine--D-alanine ligase (EC 6.3.2.4). Genes: ddl (AUC60_03190, A0A1Y3P607), ddl (AUC60_04245, A0A1Y3P6E0)
  2 D-alanine + ATP = D-alanyl-D-alanine + ADP + phosphate + H(+) [RHEA:11224]
Member: UDP-N-acetylmuramate dehydrogenase (EC 1.3.1.98). Genes: murB (AUC60_07615, A0A1Y3P436)
  UDP-N-acetyl-alpha-D-muramate + NADP(+) = UDP-N-acetyl-3-O-(1-carboxyvinyl)-alpha-D-glucosamine + NADPH + H(+) [RHEA:12248]
Member: glutamate racemase (EC 5.1.1.3). Genes: murI (AUC60_22190, A0A1Y3NZK3)
  L-glutamate = D-glutamate [RHEA:12813]
Member: UDP-N-acetylmuramoyl-L-alanine--D-glutamate ligase (EC 6.3.2.9). Genes: murD (AUC60_04265, A0A1Y3P6L8)
  UDP-N-acetyl-alpha-D-muramoyl-L-alanine + D-glutamate + ATP = UDP-N-acetyl-alpha-D-muramoyl-L-alanyl-D-glutamate + ADP + phosphate + H(+) [RHEA:16429]
Member: UDP-N-acetylglucosamine 1-carboxyvinyltransferase (EC 2.5.1.7). Genes: murA (AUC60_04435, A0A1Y3PCW9)
  phosphoenolpyruvate + UDP-N-acetyl-alpha-D-glucosamine = UDP-N-acetyl-3-O-(1-carboxyvinyl)-alpha-D-glucosamine + phosphate [RHEA:18681]
Member: UDP-N-acetylmuramate--L-alanine ligase (EC 6.3.2.8). Genes: murC (AUC60_04250, A0A1Y3P6C9)
  UDP-N-acetyl-alpha-D-muramate + L-alanine + ATP = UDP-N-acetyl-alpha-D-muramoyl-L-alanine + ADP + phosphate + H(+) [RHEA:23372]
Member: UDP-N-acetylmuramoyl-L-alanyl-D-glutamate--2,6-diaminopimelate ligase (EC 6.3.2.13). Genes: murE (AUC60_04280, A0A1Y3P9P0)
  UDP-N-acetyl-alpha-D-muramoyl-L-alanyl-D-glutamate + meso-2,6-diaminopimelate + ATP = UDP-N-acetyl-alpha-D-muramoyl-L-alanyl-gamma-D-glutamyl-meso-2,6-diaminopimelate + ADP + phosphate + H(+) [RHEA:23676]
Member: peptidoglycan glycosyltransferase (EC 2.4.99.28). Genes: AUC60_26415 (A0A1Y3NT99), AUC60_18910 (A0A1Y3NXB2), mrdB (AUC60_12770, A0A1Y3P1A6), ftsW (AUC60_04260, A0A1Y3P6J4), mtgA (AUC60_14285, A0A1Y3P6L3), AUC60_10245 (A0A1Y3P8E4)
  [GlcNAc-(1->4)-Mur2Ac(oyl-L-Ala-gamma-D-Glu-L-Lys-D-Ala-D-Ala)](n)-di-trans,octa-cis-undecaprenyl diphosphate + beta-D-GlcNAc-(1->4)-Mur2Ac(oyl-L-Ala-gamma-D-Glu-L-Lys-D-Ala-D-Ala)-di-trans,octa-cis-undecaprenyl diphosphate = [GlcNAc-(1->4)-Mur2Ac(oyl-L-Ala-gamma-D-Glu-L-Lys-D-Ala-D-Ala)](n+1)-di-trans,octa-cis-undecaprenyl diphosphate + di-trans,octa-cis-undecaprenyl diphosphate + H(+) [RHEA:23708]
Member: UDP-N-acetylmuramoyl-tripeptide--D-alanyl-D-alanine ligase (EC 6.3.2.10). Genes: murF (AUC60_04275, A0A1Y3PA48)
  D-alanyl-D-alanine + UDP-N-acetyl-alpha-D-muramoyl-L-alanyl-gamma-D-glutamyl-meso-2,6-diaminopimelate + ATP = UDP-N-acetyl-alpha-D-muramoyl-L-alanyl-gamma-D-glutamyl-meso-2,6-diaminopimeloyl-D-alanyl-D-alanine + ADP + phosphate + H(+) [RHEA:28374]
Member: phospho-N-acetylmuramoyl-pentapeptide-transferase (EC 2.7.8.13). Genes: mraY (AUC60_04270, A0A1Y3P6G8)
  UDP-N-acetyl-alpha-D-muramoyl-L-alanyl-gamma-D-glutamyl-meso-2,6-diaminopimeloyl-D-alanyl-D-alanine + di-trans,octa-cis-undecaprenyl phosphate = di-trans,octa-cis-undecaprenyl diphospho-N-acetyl-alpha-D-muramoyl-L-alanyl-D-glutamyl-meso-2,6-diaminopimeloyl-D-alanyl-D-alanine + UMP [RHEA:28386]
Member: undecaprenyldiphospho-muramoylpentapeptide beta-N-acetylglucosaminyltransferase (EC 2.4.1.227). Genes: murG (AUC60_04255, A0A1Y3P6G6)
  di-trans,octa-cis-undecaprenyl diphospho-N-acetyl-alpha-D-muramoyl-L-alanyl-D-glutamyl-meso-2,6-diaminopimeloyl-D-alanyl-D-alanine + UDP-N-acetyl-alpha-D-glucosamine = di-trans,octa-cis-undecaprenyl diphospho-[N-acetyl-alpha-D-glucosaminyl-(1->4)]-N-acetyl-alpha-D-muramoyl-L-alanyl-D-glutamyl-meso-2,6-diaminopimeloyl-D-alanyl-D-alanine + UDP + H(+) [RHEA:31227]
Other members. Genes: mrdA (AUC60_17390, A0A1Y3NYE9), mrdA (AUC60_12765, A0A1Y3P135), murJ (AUC60_21705, A0A1Y3P4Q4), AUC60_02525 (A0A1Y3P5M9), AUC60_09505 (A0A1Y3P5R2), AUC60_12785 (A0A1Y3P7J5), AUC60_03585 (A0A1Y3P9B5), ftsI (AUC60_04285, A0A1Y3PCU7)
